Organism: SAR92 clade bacterium H455, genome GCA_024802545.1 (Gammaproteobacteria); 39 of 67 orthologous groups of one pathway present.

- DusA, tRNA-dihydrouridine synthase (COG0042; EC 1.3.1.91): NYF23_00170 (UVW35037.1, 329 aa), NYF23_07015 (UVW33797.1, 322 aa)
- MiaA, tRNA A37 N6-isopentenylltransferase MiaA (COG0324; EC 2.5.1.75): NYF23_11200 (UVW36375.1, 317 aa)
- MiaB, tRNA A37 methylthiotransferase MiaB (COG0621; EC 2.8.4.3): NYF23_13075 (UVW34931.1, 448 aa)
- MiaE, tRNA isopentenyl-2-thiomethyl-A37 hydroxylase MiaE (COG4445): NYF23_07175 (UVW33823.1, 201 aa)
- TsaB, tRNA A37 threonylcarbamoyladenosine modification protein TsaB (COG1214): NYF23_11355 (UVW34600.1, 233 aa)
- TsaC, tRNA A37 threonylcarbamoyladenosine synthetase subunit TsaC/SUA5/YrdC (COG0009; EC 2.7.7.87): NYF23_01085 (UVW35214.1, 194 aa), NYF23_10865 (UVW34506.1, 204 aa)
- TsaD, tRNA A37 threonylcarbamoyltransferase TsaD (COG0533; EC 2.3.1.234): NYF23_11065 (UVW34544.1, 346 aa)
- TsaE, tRNA A37 threonylcarbamoyladenosine biosynthesis protein TsaE (COG0802): NYF23_11215 (UVW34572.1, 184 aa)
- TrmB, tRNA G46 N7-methylase TrmB (COG0220; EC 2.1.1.33): NYF23_00490 (UVW36307.1, 210 aa)
- TrmD, tRNA G37 N-methylase TrmD (COG0336; EC 2.1.1.228): NYF23_03235 (UVW35632.1, 250 aa)
- MnmA, tRNA U34 2-thiouridine synthase MnmA/TrmU, contains the PP-loop ATPase domain (COG0482; EC 2.8.1.13): NYF23_07905 (UVW33961.1, 370 aa)
- MnmE, tRNA U34 5-carboxymethylaminomethyl modifying GTPase MnmE/TrmE (COG0486): NYF23_00930 (UVW35186.1, 454 aa)
- MnmG, tRNA U34 5-carboxymethylaminomethyl modifying enzyme MnmG/GidA (COG0445): NYF23_00955 (UVW36308.1, 622 aa)
- PcnB, tRNA nucleotidyltransferase/poly(A) polymerase (COG0617; EC 2.7.7.72): NYF23_11035 (UVW34539.1, 410 aa), NYF23_12480 (UVW34816.1, 453 aa)
- QueA, S-adenosylmethionine:tRNA-ribosyltransferase-isomerase (queuine synthetase) (COG0809; EC 2.4.99.17): NYF23_05340 (UVW36034.1, 348 aa)
- QueC, 7-cyano-7-deazaguanine synthase (queuosine biosynthesis) (COG0603; EC 6.3.4.20): NYF23_06340 (UVW36222.1, 226 aa)
- QueD, 6-pyruvoyl-tetrahydropterin synthase (COG0720; EC 4.1.2.50): NYF23_05930 (UVW36146.1, 117 aa)
- QueE, 7-carboxy-7-deazaguanine synthase NrdG/QueE (COG0602; EC:4.3.99.3): NYF23_06335 (UVW36221.1, 216 aa)
- QueFC, NADPH-dependent 7-cyano-7-deazaguanine reductase QueF, C-terminal domain (COG0780; EC 1.7.1.13): NYF23_09160 (UVW34189.1, 280 aa)
- QueG, Epoxyqueuosine reductase QueG (queuosine biosynthesis) (COG1600; EC 1.17.99.6): NYF23_11225 (UVW34574.1, 379 aa)
- SelU, tRNA 2-selenouridine synthase SelU, contains rhodanese domain (COG2603; EC 2.5.1.-): NYF23_11810 (UVW34690.1, 378 aa)
- SpoU, tRNA G18 (ribose-2'-O)-methylase SpoU (COG0566; EC 2.1.1.34): NYF23_10720 (UVW36370.1, 245 aa), NYF23_10930 (UVW34519.1, 258 aa)
- TadA, tRNA(Arg) A34 adenosine deaminase TadA (COG0590; EC 3.5.4.33): NYF23_04635 (UVW35900.1, 157 aa)
- RluF, tRNA(Tyr)-35 pseudouridylate synthase RluF (COG1187): NYF23_00055 (UVW35015.1, 235 aa), NYF23_07915 (UVW33963.1, 213 aa), NYF23_10850 (UVW34504.1, 278 aa)
- Tgt, Queuine/archaeosine tRNA-ribosyltransferase (COG0343; EC 2.4.2.29): NYF23_05345 (UVW36331.1, 370 aa)
- TilS, tRNA(Ile)-lysidine synthase TilS/MesJ or tRNA-C32 2-thiocytidine synthase TtcA (COG0037; EC 6.3.4.19;EC 2.8.1.-): NYF23_03495 (UVW35684.1, 463 aa), NYF23_09475 (UVW36357.1, 278 aa)
- Trm4, tRNA-C34 or C48 C5-methylase Trm4/Trm9 (COG0144; EC:2.1.1.229;EC 2.1.1.-): NYF23_01055 (UVW36310.1, 434 aa)
- Trm7, tRNA-C32/G34 (ribose-2'-O)-methylase Trm7 (COG0293; EC 2.1.1.205): NYF23_02980 (UVW35586.1, 205 aa)
- TrmA, tRNA/tmRNA/rRNA uracil-C5-methylase, TrmA/RlmC/RlmD family (COG2265; EC 2.1.1.35;EC 2.1.1.189;EC 2.1.1.190): NYF23_02745 (UVW35539.1, 432 aa), NYF23_07755 (UVW33935.1, 367 aa)
- TrmJ, tRNA-C32,U32 (ribose-2'-O)-methylase TrmJ or a related methyltransferase (COG0565; EC 2.1.1.200): NYF23_11980 (UVW34717.1, 248 aa)
- CmoB, tRNA-U34 carboxymethyltransferase CmoB (COG0500; EC 2.5.1.-): NYF23_01915 (UVW35376.1, 204 aa)
- CmoM, tRNA-U34 5-carboxymethoxyuridine methylase CmoM (COG2227; EC:2.1.1.-): NYF23_01245 (UVW35246.1, 334 aa), NYF23_07710 (UVW33926.1, 260 aa), NYF23_07835 (UVW33948.1, 214 aa), NYF23_10835 (UVW34501.1, 243 aa)
- TapT, tRNA-U47 aminocarboxypropyltransferase TapT (COG1187; EC:2.5.1.25): NYF23_00055 (UVW35015.1, 235 aa), NYF23_07915 (UVW33963.1, 213 aa), NYF23_10850 (UVW34504.1, 278 aa)
- TrmK, tRNA-A22 N1-methylase (COG2384; EC 2.1.1.217): NYF23_06155 (UVW36187.1, 233 aa)
- TrmL, tRNA(Leu) C34 or U34 (ribose-2'-O)-methylase TrmL, contains SPOUT domain (COG0219; EC 2.1.1.207): NYF23_03480 (UVW35681.1, 154 aa)
- Trm14, tRNA-G6 N2-methylase Trm14 (COG0116; EC 2.1.1.256): NYF23_08895 (UVW34142.1, 723 aa)
- TruA, tRNA-U38,U39,U40 pseudouridine synthase TruA (COG0101; EC 5.4.99.12): NYF23_07360 (UVW33858.1, 285 aa)
- TruB, tRNA-U55 pseudouridine synthase TruB (COG0130; EC 5.4.99.25): NYF23_03065 (UVW35600.1, 313 aa)
- TruD, tRNA(Glu) U13 pseudouridine synthase TruD (COG0585; EC 5.4.99.27): NYF23_03530 (UVW35691.1, 313 aa)
Not found in this genome: TcdA (COG1179), Bud32 (COG3642), Pcc1 (COG2892), Trm11 (COG1041), MnmC (COG4121), CCA1 (COG1746), Cgi121 (COG1617), Gcd14 (COG2519), Pus10 (COG1258), SEN2 (COG1676), Tan1 (COG1818), Thg1 (COG4021), TiaS (COG1571), TmcA (COG1444), TmcAL (COG1323), Trl1 (COG5324), Trm5 (COG2520), TrmFO (COG1206), Dcm (COG0270), TrmN6 (COG4123), TrmO (COG1720), TrmR (COG4122), TrmY (COG1901), Trm1 (COG1867), Trm10 (COG2419), Tyw1 (COG0731), Tyw3 (COG1590),  (COG2117)

Pathway or system: tRNA modification.
